Pathway: Mismatch repair - Halorarum halophilum
KEGG pathway halg03430
Organism: Halorarum halophilum (Prokaryotes > Archaea > Methanobacteriota > Halorarum)
Genes are placed on KEGG's reference pathway by orthology. The organism may not use every step.
Class: Genetic Information Processing > Replication and repair

Genes:
* mutS (HUG10_18320): DNA mismatch repair protein MutS [K03555]
* mutS (HUG10_11045): DNA mismatch repair protein MutS [K03555]
* HUG10_06440: DNA mismatch repair protein [K07456]
* mutL (HUG10_00005): DNA mismatch repair endonuclease MutL [K03572]
* mutL (HUG10_11050): DNA mismatch repair endonuclease MutL [K03572]
* HUG10_17015: ATP-dependent helicase [K03657; EC 5.6.2.4]
* HUG10_20970: ATP-dependent helicase [K03657; EC 5.6.2.4]
* HUG10_13330: DHH family phosphoesterase [K07462; EC 3.1.-.-]
* ligA (HUG10_12975): NAD-dependent DNA ligase LigA [K01972; EC 6.5.1.2]
* HUG10_04585: Dam family site-specific DNA-(adenine-N6)-methyltransferase [K06223; EC 2.1.1.72]
* HUG10_11770: DNA polymerase sliding clamp [K04802]
* HUG10_17925: single-stranded DNA binding protein [K07466]
